Pathway: Longevity regulating pathway - multiple species - Schistocerca gregaria (desert locust)
KEGG pathway sgre04213
Organism: Schistocerca gregaria (desert locust) (Eukaryotes > Animals > Insects > other Insecta)
Genes are placed on KEGG's reference pathway by orthology. The organism may not use every step.
Class: Organismal Systems > Aging

[Interactions and regulation (reference wiring, genes placed by orthology)]
- 126281415 [KRAS] activates Pi3K92E.
- Pi3K92E activates Phosphatidylinositol-3,4,5-trisphosphate.
- Phosphatidylinositol-3,4,5-trisphosphate activates Akt.
- Akt activates Adcy2/Ac3/126295328 [ADCY5].
- Akt inhibits foxo by phosphorylation.
- Akt activates Tor/raptor/126325490 [MTOR] by phosphorylation.
- Akt indirectly activates AMPKalpha/alc.
- Adcy2/Ac3/126295328 [ADCY5] activates 3',5'-Cyclic AMP.
- 3',5'-Cyclic AMP activates Pka-C1/126335729 [PKA].
- Pka-C1/126335729 [PKA] inhibits foxo by phosphorylation.
- foxo induces expression of Sod2/126320408 [SOD2]/126323253 [SOD2], 126276533 [katE]/126318362 [katE] and Atg5.
- AMPKalpha/alc inhibits Tor/raptor/126325490 [MTOR].
- Tor/raptor/126325490 [MTOR] activates S6k by phosphorylation.
- foxo induces expression of Sod2 group (Sod2, Sod1, 126320408 [SOD2], 126323253 [SOD2], 126274625 [SOD1], 126284275 [SOD1], 126354439 [SOD1]) and 126278961 [HSPA1_6_8] group (126278961 [HSPA1_6_8], 126293722 [HSPA1_6_8], 126317450 [HSPA1_6_8], 126355831 [HSPA1_6_8], 126272911 [CRYAB], 126281288 [CRYAB]).
- Tor/raptor/126325490 [MTOR] inhibits Thor.
- Thor induces expression of Sod2 group and 126278961 [HSPA1_6_8] group.
- 126272079 [INSR] activates Pi3K92E.
- S6k inhibits 126348146 [FOXA2].
- 126348146 [FOXA2] induces expression of Sod2/126320408 [SOD2]/126323253 [SOD2] and 126276533 [katE]/126318362 [katE].
- Pka-C1/126335729 [PKA] inhibits 126319917 [RIM15].

[Genes]
- Pi3K92E (126354098): phosphatidylinositol 4,5-bisphosphate 3-kinase catalytic subunit delta isoform isoform X1 [K00922; EC 2.7.1.153]
- 126278961: heat shock protein 68-like [K03283]
- 126293722: heat shock 70 kDa protein cognate 4 isoform X1 [K03283]
- 126317450: heat shock 70 kDa protein-like [K03283]
- 126355831: heat shock protein 70 A1-like [K03283]
- 126278184: caseinolytic peptidase B protein homolog [K03695]
- 126276533: catalase [K03781; EC 1.11.1.6]
- 126318362: vegetative catalase-like [K03781; EC 1.11.1.6]
- Pka-C1 (126297585): cAMP-dependent protein kinase catalytic subunit 1 [K04345; EC 2.7.11.11]
- 126335729: cAMP-dependent protein kinase catalytic subunit 1-like [K04345; EC 2.7.11.11]
- Akt (126292056): RAC serine\/threonine-protein kinase isoform X1 [K04456; EC 2.7.11.1]
- 126272079: insulin receptor [K04527; EC 2.7.10.1]
- 126320408: superoxide dismutase [Fe]-like [K04564; EC 1.15.1.1]
- 126323253: superoxide dismutase [Fe]-like [K04564; EC 1.15.1.1]
- Sod2 (126334959): superoxide dismutase [Mn], mitochondrial [K04564; EC 1.15.1.1]
- 126274625: superoxide dismutase [Cu-Zn]-like [K04565; EC 1.15.1.1]
- 126284275: superoxide dismutase [Cu-Zn]-like [K04565; EC 1.15.1.1]
- Sod1 (126295107): superoxide dismutase [Cu-Zn] [K04565; EC 1.15.1.1]
- 126354439: superoxide dismutase [Cu-Zn]-like [K04565; EC 1.15.1.1]
- S6k (126271682): ribosomal protein S6 kinase beta-1 [K04688; EC 2.7.11.1]
- 126322567: type-1 histone deacetylase 1-like [K06067; EC 3.5.1.98]
- HDAC1 (126354430): histone deacetylase HDAC1 isoform X1 [K06067; EC 3.5.1.98]
- AMPKalpha (126297698): 5'-AMP-activated protein kinase catalytic subunit alpha-2 [K07198; EC 2.7.11.31]
- alc (126278214): 5'-AMP-activated protein kinase, regulatory beta subunit [K07199]
- 126325490: serine\/threonine-protein kinase tor-like [K07203; EC 2.7.11.1]
- Tor (126337021): serine\/threonine-protein kinase mTOR isoform X1 [K07203; EC 2.7.11.1]
- raptor (126335398): regulatory associated protein of mTOR [K07204]
- 126281415: GTPase HRas-like [K07827]
- 126348146: forkhead box protein A2, hepatocyte nuclear factor 3-beta [K08035]
- Adcy2 (126355193): adenylate cyclase type 2 [K08042; EC 4.6.1.1]
- Ac3 (126335781): adenylate cyclase type 3 [K08043; EC 4.6.1.1]
- 126295328: adenylate cyclase type 6 [K08045; EC 4.6.1.1]
- Atg5 (126297378): autophagy-related protein 5 [K08339]
- foxo (126281905): forkhead box protein O3 [K09408]
- 126272911: protein lethal(2)essential for life-like [K09542]
- 126281288: alpha-crystallin A chain-like [K09542]
- 126319917: uncharacterized protein LOC126319917 [K12767; EC 2.7.11.36]
- Thor (126334929): eukaryotic translation initiation factor 4E binding protein 2 [K18644]
